Organism: Vibrio palustris. Proteins placed by automatic annotation (unreviewed entries).

Sub-pathway: protoheme from protoporphyrin-IX
Step 1 of 1: protoporphyrin ferrochelatase (EC 4.98.1.1); coproporphyrin ferrochelatase (EC 4.99.1.9). Genes: hemH (VPAL9027_00660, A0A1R4B1E1)
  heme b + 2 H(+) = protoporphyrin IX + Fe(2+) [RHEA:22584]
  Fe-coproporphyrin III + 2 H(+) = coproporphyrin III + Fe(2+) [RHEA:49572]

Not placed at a step:
Other members. Genes: VPAL9027_03095 (A0A1R4B827)

Pathway: protoheme biosynthesis (porphyrin-containing compound metabolism) in Vibrio palustris.
